Organism: Microbulbifer donghaiensis. Proteins placed by automatic annotation (unreviewed entries).

Member: D-alanine--D-alanine ligase (EC 6.3.2.4). Genes: ddl (SAMN04487965_1507, A0A1M4ZDZ7)
  2 D-alanine + ATP = D-alanyl-D-alanine + ADP + phosphate + H(+) [RHEA:11224]
Member: UDP-N-acetylmuramate dehydrogenase (EC 1.3.1.98). Genes: murB (SAMN04487965_0110, A0A1M4UBP6)
  UDP-N-acetyl-alpha-D-muramate + NADP(+) = UDP-N-acetyl-3-O-(1-carboxyvinyl)-alpha-D-glucosamine + NADPH + H(+) [RHEA:12248]
Member: glutamate racemase (EC 5.1.1.3). Genes: murI (SAMN04487965_0387, A0A1M4VCB3)
  L-glutamate = D-glutamate [RHEA:12813]
Member: UDP-N-acetylmuramoyl-L-alanine--D-glutamate ligase (EC 6.3.2.9). Genes: murD (SAMN04487965_1058, A0A1M4XT59)
  UDP-N-acetyl-alpha-D-muramoyl-L-alanine + D-glutamate + ATP = UDP-N-acetyl-alpha-D-muramoyl-L-alanyl-D-glutamate + ADP + phosphate + H(+) [RHEA:16429]
Member: UDP-N-acetylglucosamine 1-carboxyvinyltransferase (EC 2.5.1.7). Genes: murA (SAMN04487965_1114, A0A1M4Y077)
  phosphoenolpyruvate + UDP-N-acetyl-alpha-D-glucosamine = UDP-N-acetyl-3-O-(1-carboxyvinyl)-alpha-D-glucosamine + phosphate [RHEA:18681]
Member: UDP-N-acetylmuramate--L-alanine ligase (EC 6.3.2.8). Genes: murC (SAMN04487965_1055, A0A1M4XSP2)
  UDP-N-acetyl-alpha-D-muramate + L-alanine + ATP = UDP-N-acetyl-alpha-D-muramoyl-L-alanine + ADP + phosphate + H(+) [RHEA:23372]
Member: UDP-N-acetylmuramoyl-L-alanyl-D-glutamate--2,6-diaminopimelate ligase (EC 6.3.2.13). Genes: murE (SAMN04487965_1061, A0A1M4XT86)
  UDP-N-acetyl-alpha-D-muramoyl-L-alanyl-D-glutamate + meso-2,6-diaminopimelate + ATP = UDP-N-acetyl-alpha-D-muramoyl-L-alanyl-gamma-D-glutamyl-meso-2,6-diaminopimelate + ADP + phosphate + H(+) [RHEA:23676]
Member: peptidoglycan glycosyltransferase (EC 2.4.99.28). Genes: ftsW (SAMN04487965_1057, A0A1M4XTS5), mrdB (SAMN04487965_1247, A0A1M4YH76), SAMN04487965_2453 (A0A1M5DP97), SAMN04487965_2722 (A0A1M5EKD8), mtgA (SAMN04487965_3644, A0A1M5IDS2)
  [GlcNAc-(1->4)-Mur2Ac(oyl-L-Ala-gamma-D-Glu-L-Lys-D-Ala-D-Ala)](n)-di-trans,octa-cis-undecaprenyl diphosphate + beta-D-GlcNAc-(1->4)-Mur2Ac(oyl-L-Ala-gamma-D-Glu-L-Lys-D-Ala-D-Ala)-di-trans,octa-cis-undecaprenyl diphosphate = [GlcNAc-(1->4)-Mur2Ac(oyl-L-Ala-gamma-D-Glu-L-Lys-D-Ala-D-Ala)](n+1)-di-trans,octa-cis-undecaprenyl diphosphate + di-trans,octa-cis-undecaprenyl diphosphate + H(+) [RHEA:23708]
Member: UDP-N-acetylmuramoyl-tripeptide--D-alanyl-D-alanine ligase (EC 6.3.2.10). Genes: murF (SAMN04487965_1060, A0A1M4XTT9)
  D-alanyl-D-alanine + UDP-N-acetyl-alpha-D-muramoyl-L-alanyl-gamma-D-glutamyl-meso-2,6-diaminopimelate + ATP = UDP-N-acetyl-alpha-D-muramoyl-L-alanyl-gamma-D-glutamyl-meso-2,6-diaminopimeloyl-D-alanyl-D-alanine + ADP + phosphate + H(+) [RHEA:28374]
Member: phospho-N-acetylmuramoyl-pentapeptide-transferase (EC 2.7.8.13). Genes: mraY (SAMN04487965_1059, A0A1M4XT97)
  UDP-N-acetyl-alpha-D-muramoyl-L-alanyl-gamma-D-glutamyl-meso-2,6-diaminopimeloyl-D-alanyl-D-alanine + di-trans,octa-cis-undecaprenyl phosphate = di-trans,octa-cis-undecaprenyl diphospho-N-acetyl-alpha-D-muramoyl-L-alanyl-D-glutamyl-meso-2,6-diaminopimeloyl-D-alanyl-D-alanine + UMP [RHEA:28386]
Member: undecaprenyldiphospho-muramoylpentapeptide beta-N-acetylglucosaminyltransferase (EC 2.4.1.227). Genes: murG (SAMN04487965_1056, A0A1M4XSY3)
  di-trans,octa-cis-undecaprenyl diphospho-N-acetyl-alpha-D-muramoyl-L-alanyl-D-glutamyl-meso-2,6-diaminopimeloyl-D-alanyl-D-alanine + UDP-N-acetyl-alpha-D-glucosamine = di-trans,octa-cis-undecaprenyl diphospho-[N-acetyl-alpha-D-glucosaminyl-(1->4)]-N-acetyl-alpha-D-muramoyl-L-alanyl-D-glutamyl-meso-2,6-diaminopimeloyl-D-alanyl-D-alanine + UDP + H(+) [RHEA:31227]
Other members. Genes: SAMN04487965_0325 (A0A1M4V540), ftsI (SAMN04487965_1062, A0A1M4XUD4), mrdA (SAMN04487965_1248, A0A1M4YH06), SAMN04487965_1244 (A0A1M4YHB9), SAMN04487965_1559 (A0A1M4ZK45), SAMN04487965_2578 (A0A1M5E3J0), SAMN04487965_2800 (A0A1M5F4X0), SAMN04487965_2802 (A0A1M5F560), SAMN04487965_2801 (A0A1M5F5A2), SAMN04487965_2877 (A0A1M5FD06), murJ (SAMN04487965_3502, A0A1M5HVA2)

Pathway: peptidoglycan biosynthesis (cell wall biogenesis) in Microbulbifer donghaiensis.
